Amino acid metabolism > biosynthesis > aspartate family > aspartate-derived amino acids > threonine
Miscanthus sinensis, MapMan bin assignment (PLAZA 5.0)

Identifier: 4.1.2.2.7
Parent bin: Amino acid metabolism > biosynthesis > aspartate family > aspartate-derived amino acids
Child terms with annotated genes: Amino acid metabolism > biosynthesis > aspartate family > aspartate-derived amino acids > threonine > threonine synthase (4)

Amino acid metabolism > biosynthesis > aspartate family > aspartate-derived amino acids > threonine > threonine synthase (4):
Misin06G229400, Misin16G221900, MisinT488500, Misin17G225100
